A KEGG organism pathway
Organism: Sphingomonas nostoxanthinifaciens (Prokaryotes > Bacteria > Alphaproteobacteria > Sphingomonas)
Genes are placed on KEGG's reference pathway by orthology. The organism may not use every step.
Only part of this genome's gene assignments is listed here.

## Reactions
* Palmitoyl-CoA => Hexadecanoic acid. Palmitoyl-CoA + H2O <=> CoA + Hexadecanoic acid (R01274, EC 3.1.2.-). Catalysed by acyl-CoA thioesterase: K8P63_01505.

Name of this pathway: Biosynthesis of unsaturated fatty acids - Sphingomonas nostoxanthinifaciens
KEGG pathway snos01040
Class: Metabolism > Lipid metabolism
